A KEGG organism pathway
Organism: Candidatus Xiphinematobacter sp. Idaho Grape (Prokaryotes > Bacteria > Verrucomicrobiota > Xiphinematobacter)
Genes are placed on KEGG's reference pathway by orthology. The organism may not use every step.

[Reactions]
* L-Tyrosine <=> 3-(4-Hydroxyphenyl)pyruvate. L-Tyrosine + 2-Oxoglutarate <=> 3-(4-Hydroxyphenyl)pyruvate + L-Glutamate (R00734, EC 2.6.1.1). Catalysed by aspartate aminotransferase: AMD24_00416.
* Prephenate => 3-(4-Hydroxyphenyl)pyruvate. Prephenate + NAD+ <=> 3-(4-Hydroxyphenyl)pyruvate + CO2 + NADH + H+ (R01728, EC 1.3.1.12). Catalysed by prephenate dehydrogenase: AMD24_00403.

This pathway is Novobiocin biosynthesis - Candidatus Xiphinematobacter sp. Idaho Grape.
KEGG pathway xii00401
Class: Metabolism > Biosynthesis of other secondary metabolites
